A KEGG organism pathway
Organism: Tuanshanicoccus lijuaniae (Prokaryotes > Bacteria > Bacilli > Tuanshanicoccus)
Genes are placed on KEGG's reference pathway by orthology. The organism may not use every step.
Only part of this genome's gene assignments is listed here.

Genes:
ligA (I4Q36_06575): DNA ligase (NAD+) [K01972; EC 6.5.1.2]
polA (I4Q36_01375): DNA polymerase I [K02335; EC 2.7.7.7]
uvrB (I4Q36_08910): excinuclease ABC subunit B [K03702]

This pathway is Nucleotide excision repair - Tuanshanicoccus lijuaniae.
KEGG pathway tlj03420
Class: Genetic Information Processing > Replication and repair
